Target: Szrd1
Organism: Mus musculus (translated from human by orthology)
Evidence: text mining, prediction, high-throughput screens or automatic expansion of pathway diagrams; not curated as such by hand
Identifier: Q6NXN1
Protein name: SUZ RNA-binding domain-containing

Text-mined or predicted regulation:
Ctcf (Transcriptional repressor CTCF) regulates transcription of Szrd1 [PAZAR, DoRothEA confidence D; PMID 21795385]
Gata2 (Endothelial transcription factor GATA-2) regulates transcription of Szrd1 [PAZAR, DoRothEA confidence D; PMID 21808000]
Mitf (Microphthalmia-associated transcription factor) regulates transcription of Szrd1 [PAZAR, DoRothEA confidence D; PMID 21258399]
Transcription factors without a cited paper, each regulates transcription of Szrd1: Cebpa, Egr1, Foxa1, Foxp1, Stat1, Tfap2c [PAZAR, DoRothEA confidence D]; E2f1, Hmgn3, Mxi1, Nrf1, Sox9, Zfp384, Zfx, Znf639 [ReMap, DoRothEA confidence D]; Elf1, Yy1 [ENCODE-proximal]